Phenylalanine metabolism in Collinsella aerofaciens ERR2230140
Subsystem of AGORA2 Collinsella aerofaciens ERR2230140, a genome-scale metabolic model of Collinsella aerofaciens ERR2230140, version 2.01. It holds 11 reactions and 12 genes.

1. 3-deoxy-D-arabino-heptulosonate 7-phosphate synthetase, EC 4.1.2.15
   D-Erythrose 4-phosphate + H2O + Phosphoenolpyruvate -> 2-Dehydro-3-deoxy-D-arabino-heptonate 7-phosphate + phosphate  (cytosol)
   Genes: ERR2230140.contigs.RAST.CDS.1887 and ERR2230140.contigs.RAST.CDS.1056 and unknown gene

2. 3-dehydroquinate synthase, EC 4.2.3.4
   2-Dehydro-3-deoxy-D-arabino-heptonate 7-phosphate -> 3-Dehydroquinate + phosphate  (cytosol)
   Genes: ERR2230140.contigs.RAST.CDS.1885 or ERR2230140.contigs.RAST.CDS.1425

3. 3-dehydroquinate dehydratase, irreversible, EC 4.2.1.10
   3-Dehydroquinate -> 3-Dehydroshikimate + H2O  (cytosol)
   Genes: ERR2230140.contigs.RAST.CDS.1880

4. shikimate dehydrogenase, EC 1.1.1.25
   3-Dehydroshikimate + H+ + NADPH <-> NADP+ + Shikimate  (cytosol)
   Genes: ERR2230140.contigs.RAST.CDS.1881

5. shikimate kinase, EC 2.7.1.71
   ATP + Shikimate -> ADP + H+ + Shikimate 5-phosphate  (cytosol)
   Genes: ERR2230140.contigs.RAST.CDS.1424

6. 3-phosphoshikimate 1-carboxyvinyltransferase, EC 2.5.1.19
   Phosphoenolpyruvate + Shikimate 5-phosphate <-> 5-O-(1-Carboxyvinyl)-3-phosphoshikimate + phosphate  (cytosol)
   Genes: ERR2230140.contigs.RAST.CDS.1884

7. chorismate synthase, EC 4.2.3.5
   5-O-(1-Carboxyvinyl)-3-phosphoshikimate -> chorismate + phosphate  (cytosol)
   Genes: ERR2230140.contigs.RAST.CDS.1883

8. chorismate mutase, EC 5.4.99.5
   chorismate -> Prephenate  (cytosol)

9. L-arogenate:2-oxoglutarate aminotransferase, EC 2.6.1.57
   L-Arogenate + Oxaloacetate <-> L-aspartate + Prephenate  (cytosol)
   Genes: ERR2230140.contigs.RAST.CDS.862

10. prephenate dehydratase, EC 4.2.1.51
   H+ + Prephenate -> CO2 + H2O + keto-phenylpyruvate  (cytosol)
   Genes: ERR2230140.contigs.RAST.CDS.1882

11. Phenylalanine Transaminase, EC 2.6.1.1, 2.6.1.42, 2.6.1.5, 2.6.1.57, 2.6.1.58, 2.6.1.9
   2-Oxoglutarate + L-phenylalanine <-> L-glutamate + keto-phenylpyruvate  (cytosol)
   Genes: ERR2230140.contigs.RAST.CDS.862 or (unknown gene and ERR2230140.contigs.RAST.CDS.1103)

Genes: ERR2230140.contigs.RAST.CDS.1883, ERR2230140.contigs.RAST.CDS.1887, ERR2230140.contigs.RAST.CDS.1056, ERR2230140.contigs.RAST.CDS.1885, ERR2230140.contigs.RAST.CDS.1425, ERR2230140.contigs.RAST.CDS.1880, ERR2230140.contigs.RAST.CDS.862, ERR2230140.contigs.RAST.CDS.1103, ERR2230140.contigs.RAST.CDS.1882, ERR2230140.contigs.RAST.CDS.1884, ERR2230140.contigs.RAST.CDS.1881, ERR2230140.contigs.RAST.CDS.1424